# Lipoic acid metabolism - Capillimicrobium parvum
KEGG pathway sbae00785
Organism: Capillimicrobium parvum (Prokaryotes > Bacteria > Actinomycetota > Capillimicrobium)
Derived from the reference map by orthology, which does not show that the pathway is active here.
Class: Metabolism > Metabolism of cofactors and vitamins

[Pyruvate oxidation, pyruvate => acetyl-CoA (module M00307, complete in this genome)]
Step 1: Pyruvate + Thiamin diphosphate => 2-(alpha-Hydroxyethyl)thiamine diphosphate. Pyruvate + Thiamin diphosphate <=> 2-(alpha-Hydroxyethyl)thiamine diphosphate + CO2 (R00014, EC 1.2.4.1). Catalysed by pyruvate dehydrogenase E1 component subunit alpha: acoA_7 (DSM104329_01979), acoA_9 (DSM104329_05430); pyruvate dehydrogenase E1 component subunit beta: acoB_1 (DSM104329_00024), bfmBAB_5 (DSM104329_01978); pyruvate dehydrogenase E1 component: aceE_1 (DSM104329_01507), aceE_2 (DSM104329_03754).
Step 2: 2-(alpha-Hydroxyethyl)thiamine diphosphate + Enzyme N6-(lipoyl)lysine <=> [Dihydrolipoyllysine-residue acetyltransferase] S-acetyldihydrolipoyllysine + Thiamin diphosphate (R03270, EC 1.2.4.1). Catalysed by pyruvate dehydrogenase E1 component subunit alpha: acoA_7, acoA_9; pyruvate dehydrogenase E1 component subunit beta: acoB_1, bfmBAB_5; pyruvate dehydrogenase E1 component: aceE_1, aceE_2.
Step 3: [Dihydrolipoyllysine-residue acetyltransferase] S-acetyldihydrolipoyllysine => Acetyl-CoA + Enzyme N6-(dihydrolipoyl)lysine. Acetyl-CoA + Enzyme N6-(dihydrolipoyl)lysine <=> CoA + [Dihydrolipoyllysine-residue acetyltransferase] S-acetyldihydrolipoyllysine (R02569, EC 2.3.1.12). Catalysed by pyruvate dehydrogenase E2 component (dihydrolipoyllysine-residue acetyltransferase): aceF_1 (DSM104329_00297), aceF_2 (DSM104329_01508), pdhC_3 (DSM104329_01960), pdhC_4 (DSM104329_01977), pdhC_6 (DSM104329_03753).
  Alternative to steps 1-3: Pyruvate => Acetyl-CoA. Pyruvate + CoA + NAD+ <=> Acetyl-CoA + CO2 + NADH + H+ (R00209, EC 1.2.1.104). Catalysed by pyruvate dehydrogenase E1 component subunit alpha: acoA_7, acoA_9; pyruvate dehydrogenase E1 component subunit beta: acoB_1, bfmBAB_5; pyruvate dehydrogenase E1 component: aceE_1, aceE_2; dihydrolipoyl dehydrogenase: pdhD (DSM104329_00304), lpdA (DSM104329_01509); pyruvate dehydrogenase E2 component (dihydrolipoyllysine-residue acetyltransferase): aceF_1, aceF_2, pdhC_3, pdhC_4, pdhC_6.
Step 4: Enzyme N6-(dihydrolipoyl)lysine <=> Enzyme N6-(lipoyl)lysine. Enzyme N6-(dihydrolipoyl)lysine + NAD+ <=> Enzyme N6-(lipoyl)lysine + NADH + H+ (R07618, EC 1.8.1.4). Catalysed by dihydrolipoyl dehydrogenase: pdhD, lpdA.

[Glycine cleavage system (module M00621, complete in this genome)]
Step 1: Glycine + Lipoylprotein <=> [Protein]-S8-aminomethyldihydrolipoyllysine + CO2 (R03425, EC 1.4.4.2). Catalysed by glycine cleavage system P protein (glycine dehydrogenase) subunit 1: gcvPA (DSM104329_02153); glycine cleavage system P protein (glycine dehydrogenase) subunit 2: gcvPB (DSM104329_02154).
Step 2: [Protein]-S8-aminomethyldihydrolipoyllysine + Tetrahydrofolate <=> Dihydrolipoylprotein + 5,10-Methylenetetrahydrofolate + Ammonia (R04125, EC 2.1.2.10). Catalysed by glycine cleavage system T protein (aminomethyltransferase): gcvT_3 (DSM104329_02150), gcvT_5 (DSM104329_03636).
Step 3: Dihydrolipoylprotein <=> Lipoylprotein. Dihydrolipoylprotein + NAD+ <=> Lipoylprotein + NADH + H+ (R03815, EC 1.8.1.4). Catalysed by dihydrolipoyl dehydrogenase: pdhD, lpdA.
Step 4: From the substrate of step 2: Glycine + Tetrahydrofolate => Ammonia + 5,10-Methylenetetrahydrofolate. Glycine + Tetrahydrofolate + NAD+ <=> 5,10-Methylenetetrahydrofolate + Ammonia + CO2 + NADH + H+ (R01221, EC 1.4.1.27). Catalysed by glycine cleavage system P protein (glycine dehydrogenase) subunit 1: gcvPA; glycine cleavage system P protein (glycine dehydrogenase) subunit 2: gcvPB; dihydrolipoyl dehydrogenase: pdhD, lpdA; glycine cleavage system T protein (aminomethyltransferase): gcvT_3, gcvT_5; glycine cleavage system H protein: gcvH_1 (DSM104329_02151), gcvH_2 (DSM104329_03637).

[Lipoic acid biosynthesis, plants and bacteria, octanoyl-ACP => dihydrolipoyl-E2/H (module M00881, partly present)]
Step 1: Octanoyl-[acp] => [Lipoyl-carrier protein E2]-N6-octanoyl-L-lysine. Reaction R12427. No gene is listed for this step.
Step 2: [Lipoyl-carrier protein E2]-N6-octanoyl-L-lysine => Enzyme N6-(dihydrolipoyl)lysine. [Lipoyl-carrier protein E2]-N6-octanoyl-L-lysine + [Fe-S] cluster scaffold protein carrying a [4Fe-4S]2+ cluster + 2 S-Adenosyl-L-methionine + 2 Reduced [2Fe-2S] ferredoxin + 8 H+ <=> Enzyme N6-(dihydrolipoyl)lysine + [Fe-S] cluster scaffold protein + 2 Hydrogen sulfide + 4 Fe2+ + 2 L-Methionine + 2 5'-Deoxyadenosine + 2 Oxidized [2Fe-2S] ferredoxin (R12423, EC 2.8.1.8). Catalysed by lipoyl synthase: lipA (DSM104329_00294).
Step 3: From the substrate of step 1: Octanoyl-[acp] => [Glycine cleavage system H]-N6-octanoyl-L-lysine. Reaction R12428. No gene is listed for this step.
Step 4: [Glycine cleavage system H]-N6-octanoyl-L-lysine => Dihydrolipoylprotein. [Glycine cleavage system H]-N6-octanoyl-L-lysine + [Fe-S] cluster scaffold protein carrying a [4Fe-4S]2+ cluster + 2 S-Adenosyl-L-methionine + 2 Reduced [2Fe-2S] ferredoxin + 8 H+ <=> Dihydrolipoylprotein + [Fe-S] cluster scaffold protein + 2 Hydrogen sulfide + 4 Fe2+ + 2 L-Methionine + 2 5'-Deoxyadenosine + 2 Oxidized [2Fe-2S] ferredoxin (R12424, EC 2.8.1.8). Catalysed by lipoyl synthase: lipA.

[Modules complete in this genome]
  Glycine cleavage system (M00621)
  Pyruvate oxidation, pyruvate => acetyl-CoA (M00307)
